One subsystem of Gut microbiome atlas model msp_0592, a genome-scale metabolic model of unclassified Christensenellaceae-Catabacteriaceae (metagenomic species pangenome msp_0592): 11 reactions.
The model file names no subsystems; reactions are grouped by the subsystem or pathway that their identifiers have in BiGG, VMH, KEGG or MetaCyc, so a group may be only a fragment of its pathway.

1. N6-Acetyl-LL-2,6-diaminoheptanedioate amidohydrolase, EC 3.5.1.47
   H2O + N-acetyl-LL-2,6-diaminopimelate → Acetate + LL-2,6-Diaminopimelate  (cytosol)

2. N-Succinyl-LL-2,6-diaminoheptanedioate amidohydrolase, EC 3.5.1.18
   H2O + N-Succinyl-L-2,6-diaminopimelate ⇌ Succinate + LL-2,6-Diaminopimelate  (cytosol)

3. LL-2,6-Diaminoheptanedioate 2-epimerase, EC 5.1.1.7
   LL-2,6-Diaminopimelate ⇌ meso-2,6-Diaminopimelate  (cytosol)

4. meso-2,6-Diaminoheptanedioate carboxy-lyase, EC 4.1.1.20
   H+ + meso-2,6-Diaminopimelate → CO2 + L-Lysine  (cytosol)

5. UDP-N-acetylmuramoyl-L-alanyl-D-glutamate:meso-2,6-, EC 6.3.2.13
   ATP + meso-2,6-Diaminopimelate + UDP-N-acetylmuramoyl-L-alanyl-D-glutamate → ADP + Phosphate + H+ + UDP-N-acetylmuramoyl-L-alanyl-D-gamma-glutamyl-meso-2-6-diaminopimelate  (cytosol)

6. UDP-N-acetylmuramoyl-L-alanyl-D-glutamyl-meso-2,6-, EC 6.3.2.10, 6.3.2.15
   ATP + Ala-Ala + UDP-N-acetylmuramoyl-L-alanyl-D-gamma-glutamyl-meso-2-6-diaminopimelate → ADP + Phosphate + H+ + UDP-N-acetylmuramoyl-L-alanyl-D-glutamyl-6-carboxy-L-lysyl-D-alanyl- D-alanine  (cytosol)

7. Succinyl-CoA:2,3,4,5-tetrahydropyridine-2,6-dicarboxylate, EC 2.3.1.117
   CoA + N-Succinyl-L-2-amino-6-oxopimelate → H2O + Succinyl-CoA + tetrahydrodipicolinate  (cytosol)

8. 2,3,4,5-Tetrahydrodipicolinate:NAD+ oxidoreductase, EC 1.3.1.26
   NAD + tetrahydrodipicolinate ⇌ NADH + H+ + Dihydrodipicolinate  (cytosol)

9. 2,3,4,5-Tetrahydrodipicolinate:NADP+ oxidoreductase, EC 1.3.1.26
   NADP + tetrahydrodipicolinate ⇌ NADPH + H+ + Dihydrodipicolinate  (cytosol)

10. Acetyl-CoA:L-2,3,4,5-tetrahydrodipicolinate N2-acetyltransferase, EC 2.3.1.89
   H2O + Acetyl-CoA + tetrahydrodipicolinate ⇌ CoA + L-2-Acetamido-6-oxopimelate  (cytosol)

11. Acetyl-L,L-diaminopimelate aminotransferase, EC 2.6.1.-
   2-Oxoglutarate + N-acetyl-LL-2,6-diaminopimelate ⇌ L-Glutamate + L-2-Acetamido-6-oxopimelate  (cytosol)

Subsystem: Lysine biosynthesis